Isopentenyl diphosphate biosynthesis via DXP pathway in Thalassobaculum litoreum DSM 18839

Class: Isoprenoid biosynthesis. Proteins placed by automatic annotation (unreviewed entries).

Sub-pathway: isopentenyl diphosphate from 1-deoxy-D-xylulose 5-phosphate
Step 1 of 6: 1-deoxy-D-xylulose-5-phosphate reductoisomerase (EC 1.1.1.267). Genes: dxr (SAMN05660686_04226, A0A8G2BLE4)
  2-C-methyl-D-erythritol 4-phosphate + NADP(+) = 1-deoxy-D-xylulose 5-phosphate + NADPH + H(+) [RHEA:13717]
Step 3 of 6: 4-(cytidine 5'-diphospho)-2-C-methyl-D-erythritol kinase (EC 2.7.1.148). Genes: ispE (SAMN05660686_03451, A0A8G2F4A7)
  4-CDP-2-C-methyl-D-erythritol + ATP = 4-CDP-2-C-methyl-D-erythritol 2-phosphate + ADP + H(+) [RHEA:18437]
Step 4 of 6: 2-C-methyl-D-erythritol 2,4-cyclodiphosphate synthase (EC 4.6.1.12); 2-C-methyl-D-erythritol 4-phosphate cytidylyltransferase (EC 2.7.7.60). Genes: ispDF (SAMN05660686_00314, A0A8G2BE69)
  4-CDP-2-C-methyl-D-erythritol 2-phosphate = 2-C-methyl-D-erythritol 2,4-cyclic diphosphate + CMP [RHEA:23864]
  2-C-methyl-D-erythritol 4-phosphate + CTP + H(+) = 4-CDP-2-C-methyl-D-erythritol + diphosphate [RHEA:13429]
Step 5 of 6: (E)-4-hydroxy-3-methylbut-2-enyl-diphosphate synthase (flavodoxin) (EC 1.17.7.3). Genes: ispG (SAMN05660686_02775, A0A8G2BKN4)
  (2E)-4-hydroxy-3-methylbut-2-enyl diphosphate + oxidized [flavodoxin] + H2O + 2 H(+) = 2-C-methyl-D-erythritol 2,4-cyclic diphosphate + reduced [flavodoxin] [RHEA:43604]
Step 6 of 6: 4-hydroxy-3-methylbut-2-enyl diphosphate reductase (EC 1.17.7.4). Genes: ispH (SAMN05660686_01188, A0A8G2BFY1)
  isopentenyl diphosphate + 2 oxidized [2Fe-2S]-[ferredoxin] + H2O = (2E)-4-hydroxy-3-methylbut-2-enyl diphosphate + 2 reduced [2Fe-2S]-[ferredoxin] + 2 H(+) [RHEA:24488]
  dimethylallyl diphosphate + 2 oxidized [2Fe-2S]-[ferredoxin] + H2O = (2E)-4-hydroxy-3-methylbut-2-enyl diphosphate + 2 reduced [2Fe-2S]-[ferredoxin] + 2 H(+) [RHEA:24825]
